Organism: Mus musculus (translated from human by orthology)

Regulation collected from pathway and interaction resources:
- Atm (Serine-protein kinase ATM) acts on [this gene product] [SPIKE; PMID 17525332]
- Atr acts on [this gene product] [SPIKE; PMID 18077418]
- Epas1 (Endothelial PAS domain-containing protein 1) regulates transcription of [this gene product] [PAZAR; PMID 20061373]

Target: Tceal6
Identifier: Q9DB24